Organism: Nitratifractor salsuginis DSM 16511. Proteins placed by automatic annotation (unreviewed entries).

Sub-pathway: AMP from IMP
Step 1 of 2: adenylosuccinate synthase (EC 6.3.4.4). Genes: purA (Nitsa_1945, E6X2I3)
  IMP + L-aspartate + GTP = N(6)-(1,2-dicarboxyethyl)-AMP + GDP + phosphate + 2 H(+) [RHEA:15753]
Step 2 of 2: adenylosuccinate lyase (EC 4.3.2.2). Genes: Nitsa_0067 (E6WY92)
  N(6)-(1,2-dicarboxyethyl)-AMP = fumarate + AMP [RHEA:16853]
  (2S)-2-[5-amino-1-(5-phospho-beta-D-ribosyl)imidazole-4-carboxamido]succinate = 5-amino-1-(5-phospho-beta-D-ribosyl)imidazole-4-carboxamide + fumarate [RHEA:23920]

Pathway: AMP biosynthesis via de novo pathway (purine metabolism) in Nitratifractor salsuginis DSM 16511.
